1,6-anhydro-N-acetylmuramate degradation in Acetobacter aceti

Class: Amino-sugar metabolism. Proteins placed by automatic annotation (unreviewed entries).

Member: anhydro-N-acetylmuramic acid kinase (EC 2.7.1.170). Genes: anmK (A0U92_04870, A0A1U9KEH1)
  1,6-anhydro-N-acetyl-beta-muramate + ATP + H2O = N-acetyl-D-muramate 6-phosphate + ADP + H(+) [RHEA:24952]
